Pathway: RNA polymerase - Burkholderia diffusa
KEGG pathway bdf03020
Organism: Burkholderia diffusa (Prokaryotes > Bacteria > Betaproteobacteria > Burkholderia)
Genes are placed on KEGG's reference pathway by orthology. The organism may not use every step.
Class: Genetic Information Processing > Transcription

[Genes]
- rpoB (WI26_01320): DNA-directed RNA polymerase subunit beta [K03043; EC 2.7.7.6]
- WI26_01325: DNA-directed RNA polymerase subunit beta' [K03046; EC 2.7.7.6]
- WI26_01490: DNA-directed RNA polymerase subunit alpha [K03040; EC 2.7.7.6]
- WI26_04455: DNA-directed RNA polymerase subunit omega [K03060; EC 2.7.7.6]
